Organism: Chlamydomonas reinhardtii
Source: MapMan bin assignment (MapMan 3, JGI v5.5)

Genes assigned to this bin (1):
- CHLRE_03g157300v5 (uncharacterized protein)

MapMan bin: RNA > transcription;RNA > processing > ribonucleases
Parent bin: RNA > transcription;RNA > processing
